EMBL GEMs Brevibacillus massiliensis: Other Amino Acid Metabolism
Organism: Brevibacillus massiliensis
3 reactions and 3 genes.
The model file names no subsystems; reactions are grouped by the subsystem or pathway that their identifiers have in BiGG, VMH, KEGG or MetaCyc, so a group may be only a fragment of its pathway.

1. Amidase, EC 3.5.1.4
   H2O + Acetamide -> Acetate + Ammonium  (cytosol)
   Genes: WP_019123686.1

2. Choline dehydrogenase, EC 1.1.1.1
   Choline + NAD+ -> Betaine aldehyde + H+ + NADH  (cytosol)
   Genes: WP_019119990.1

3. D amino acid oxidase, EC 1.4.3.3
   D-Alanine + H2O + O2 -> Hydrogen peroxide + Ammonium + Pyruvate  (cytosol)
   Genes: WP_019119070.1